KDO(2)-lipid A biosynthesis in Nitrospirillum viridazoti CBAmc

Class: Glycolipid biosynthesis. Proteins placed by automatic annotation (unreviewed entries).

Other members. Genes: acpP (Y958_18275, A0A248JVV8)
